Organism: Setaria viridis
Source: MapMan bin assignment (PLAZA 5.0)

Genes assigned to this bin (1):
- LOC117838070 (glutamyl-tRNA reductase 2)

MapMan bin: Coenzyme metabolism > tetrapyrrol biosynthesis > 5-aminolevulinic acid formation > glutamyl-tRNA reductase
Identifier: 7.12.1.2
Parent bin: Coenzyme metabolism > tetrapyrrol biosynthesis > 5-aminolevulinic acid formation
